Protein sumoylation in Rhinoptilus africanus

Class: Protein modification. Proteins placed by automatic annotation (unreviewed entries).

Other members. Genes: Pias3 (RHIAFR_R03984, A0A7L1IG93), Pias1 (RHIAFR_R09421, A0A7L1IJS3), Pias2 (RHIAFR_R08424, A0A7L1J054), Nsmce2 (RHIAFR_R02503, A0A7L1J572), Pias4 (RHIAFR_R02700, A0A7L1J9J5)
